Non-homologous end-joining - Devosia neptuniae
KEGG pathway dnp03450
Organism: Devosia neptuniae (Prokaryotes > Bacteria > Alphaproteobacteria > Devosia)
Genes are placed on KEGG's reference pathway by orthology. The organism may not use every step.
Class: Genetic Information Processing > Replication and repair

Nonhomologous end joining (NHEJ) eliminates DNA double-strand breaks (DSBs) by direct ligation. NHEJ involves binding of the KU heterodimer to double-stranded DNA ends, recruitment of DNA-PKcs (MRX complex in yeast), processing of ends, and recruitment of the DNA ligase IV (LIG4)-XRCC4 complex, which brings about ligation. A recent study shows that bacteria accomplish NHEJ using just two proteins (Ku and DNA ligase), whereas eukaryotes require many factors. NHEJ repairs DSBs at all stages of the cell cycle, bringing about the ligation of two DNA DSBs without the need for sequence homology, and so is error-prone.

## Genes
  N8A98_01415: Ku protein [K10979]
  N8A98_01420: Ku protein [K10979]
  N8A98_11845: Ku protein [K10979]
  N8A98_18760: Ku protein [K10979]
  ligD (N8A98_11850): DNA ligase D [K01971; EC 6.5.1.1]
